Organism: Halorubrum aquaticum. Proteins placed by automatic annotation (unreviewed entries).

Sub-pathway: glycine from L-serine
Step 1 of 1: glycine hydroxymethyltransferase (EC 2.1.2.1). Genes: glyA (SAMN04488066_1292, A0A1I3CTH0)
  (6R)-5,10-methylene-5,6,7,8-tetrahydrofolate + glycine + H2O = (6S)-5,6,7,8-tetrahydrofolate + L-serine [RHEA:15481]

Pathway: glycine biosynthesis (amino-acid biosynthesis) in Halorubrum aquaticum.
